EMBL GEMs Brevibacillus massiliensis: Pyrimidine catabolism
Organism: Brevibacillus massiliensis
3 reactions and 4 genes.
The model file names no subsystems; reactions are grouped by the subsystem or pathway that their identifiers have in BiGG, VMH, KEGG or MetaCyc, so a group may be only a fragment of its pathway.

reaction | equation | compartment | EC | gene rule | PMID
DHPM1: Dihydropyrimidinase (5,6-dihydrouracil) | 5,6-dihydrouracil + H2O → H+ + N-Carbamoyl-beta-alanine | cytosol | 3.5.2.2 | WP_019119694.1 or WP_019121860.1 | -
UPPN: B-ureidopropionase | 2 H+ + H2O + N-Carbamoyl-beta-alanine → Beta-Alanine + CO2 + Ammonium | cytosol | 3.5.1.6 | WP_019122255.1 | -
DURAD: Dihydrouracil dehydrogenase (NADP) | 5,6-dihydrouracil + NADP+ ⇌ H+ + NADPH + Uracil | cytosol | 1.3.1.2 | WP_019119293.1 | -